One subsystem of EMBL GEMs Pelomonas puraquae CCUG 52769, a genome-scale metabolic model of Pelomonas puraquae CCUG 52769: 12 reactions and 6 genes.
The model file names no subsystems; reactions are grouped by the subsystem or pathway that their identifiers have in BiGG, VMH, KEGG or MetaCyc, so a group may be only a fragment of its pathway.

- L-Glutamate + 2 Oxoadipate <-> 2-Oxoglutarate + L 2 Aminoadipate in the cytosol. 2 aminoadipate transaminase (EC 2.6.1.39), no gene assigned.
- 2-Oxoglutarate + D-Lysine <-> D-Glutamate + 6-Amino-2-oxohexanoate in the cytosol. D Lysine2 oxoglutarate aminotransferase, encoded by WP_088485078.1.
- 6-Amino-2-oxohexanoate <-> H2O + Delta1-Piperideine-2-carboxylate in the cytosol. PPD2CSPp spontaneous cyclization reaction, no gene assigned.
- H+ + NADPH + Delta1-Piperideine-2-carboxylate -> NADP+ + L-Pipecolate in the cytosol. L PipecolateNADP 2 oxidoreductase (EC 1.5.1.21), no gene assigned.
- O2 + L-Pipecolate -> H+ + Hydrogen peroxide + 2,3,4,5-Tetrahydropyridine-2-carboxylate in the cytosol. L Pipecolateoxygen 1 6 oxidoreductase (EC 1.5.3.7), encoded by WP_088486201.1.
- H+ + H2O + 2,3,4,5-Tetrahydropyridine-2-carboxylate <-> L 2 Aminoadipate 6 semialdehyde in the cytosol. AAPSAS (EC 1.2.1.31, 1.4.1.18), no gene assigned.
- H2O + NAD+ + L 2 Aminoadipate 6 semialdehyde -> 2 H+ + NADH + L 2 Aminoadipate in the cytosol. L-aminoadipate-semialdehyde dehydrogenase (NADH) (EC 1.2.1.31), encoded by WP_088485559.1.
- Pyruvate + D-Lysine <-> D-Alanine + 6-Amino-2-oxohexanoate in the cytosol. D Lysinepyruvate aminotransferase, encoded by WP_088485078.1.
- L-Lysine <-> D-Lysine in the cytosol. Lysine racemase (EC 5.1.1.9), no gene assigned.
- H+ + 2 Oxoadipate + Lipoamide -> CO2 + S-Glutaryldihydrolipoamide in the cytosol. 2 Oxoadipatelipoamde 2 oxidoreductase decarboxylating and acceptor succinylating (EC 1.2.4.2), encoded by WP_088481854.1.
- CoA + S-Glutaryldihydrolipoamide -> Dihydrolipoamide + Glutaryl-CoA in the cytosol. Glutaryl CoAdihydrolipoamide S succinyltransferase (EC 2.3.1.61), encoded by WP_088481855.1.
- FAD + H+ + Glutaryl-CoA -> Crotonoyl-CoA + CO2 + FADH2 in the cytosol. Glutaryl-CoA dehydrogenase (citosol) (EC 1.3.99.7), encoded by WP_088484943.1.

Subsystem: Lysine metabolism